Organism: Paenibacillus amylolyticus. Proteins placed by automatic annotation (unreviewed entries).

Sub-pathway: D-fructose 6-phosphate from N-acetylneuraminate
Step 5 of 5: glucosamine-6-phosphate deaminase (EC 3.5.99.6). Genes: nagB (EC604_13090, A0A5M9WTL4)
  alpha-D-glucosamine 6-phosphate + H2O = beta-D-fructose 6-phosphate + NH4(+) [RHEA:12172]

Pathway: N-acetylneuraminate degradation (amino-sugar metabolism) in Paenibacillus amylolyticus.
